Organism: Trochodendron aralioides
Source: MapMan bin assignment (PLAZA 5.0)

Genes assigned to this bin (3):
- TAR623G0703
- TAR636G0028
- TAR636G3324

MapMan bin: Carbohydrate metabolism > sucrose metabolism > regulation of sucrose/starch partitioning > bifunctional 6-phosphofructo-2-kinase and fructose-2,6-bisphosphatase
Identifier: 3.1.5.1
Parent bin: Carbohydrate metabolism > sucrose metabolism > regulation of sucrose/starch partitioning
